Pyridoxal 5'-phosphate salvage in Chionis minor

Class: Cofactor metabolism. Proteins placed by automatic annotation (unreviewed entries).

Sub-pathway: pyridoxal 5'-phosphate from pyridoxal
Step 1 of 1: pyridoxal kinase (EC 2.7.1.35). Genes: Pdxk (CHIMIN_R05584, A0A7K7FNR2)
  pyridoxal + ATP = pyridoxal 5'-phosphate + ADP + H(+) [RHEA:10224]
  pyridoxine + ATP = pyridoxine 5'-phosphate + ADP + H(+) [RHEA:25108]
  pyridoxamine + ATP = pyridoxamine 5'-phosphate + ADP + H(+) [RHEA:25104]

Not placed at a step:
Other members. Genes: Pnpo (CHIMIN_R13285, A0A7K7EY39)
